Pathway: Riboflavin metabolism - Orbus mooreae
KEGG pathway omo00740
Organism: Orbus mooreae (Prokaryotes > Bacteria > other Gammaproteobacteria > Orbus)
Derived from the reference map by orthology, which does not show that the pathway is active here.
Class: Metabolism > Metabolism of cofactors and vitamins

Riboflavin biosynthesis, plants and bacteria, GTP => riboflavin/FMN/FAD (module M00125, complete in this genome):
Step 1: GTP => 2,5-Diamino-6-(5-phospho-D-ribosylamino)pyrimidin-4(3H)-one. GTP + 4 H2O <=> Formate + 2,5-Diamino-6-(5-phospho-D-ribosylamino)pyrimidin-4(3H)-one + 2 Orthophosphate (R00425, EC 3.5.4.25). Catalysed by GTP cyclohydrolase II: ribA (RHO11_03125).
Step 2: 2,5-Diamino-6-(5-phospho-D-ribosylamino)pyrimidin-4(3H)-one => 5-Amino-6-(5'-phosphoribosylamino)uracil. 2,5-Diamino-6-(5-phospho-D-ribosylamino)pyrimidin-4(3H)-one + H2O <=> 5-Amino-6-(5'-phosphoribosylamino)uracil + Ammonia (R03459, EC 3.5.4.26). Catalysed by diaminohydroxyphosphoribosylaminopyrimidine deaminase / 5-amino-6-(5-phosphoribosylamino)uracil reductase: ribD (RHO11_11275).
Step 3: 5-Amino-6-(5'-phosphoribosylamino)uracil => 5-Amino-6-(5'-phospho-D-ribitylamino)uracil. 5-Amino-6-(5'-phospho-D-ribitylamino)uracil + NADP+ <=> 5-Amino-6-(5'-phosphoribosylamino)uracil + NADPH + H+ (R03458, EC 1.1.1.193). Catalysed by diaminohydroxyphosphoribosylaminopyrimidine deaminase / 5-amino-6-(5-phosphoribosylamino)uracil reductase: ribD.
Step 4: 5-Amino-6-(5'-phospho-D-ribitylamino)uracil => 5-Amino-6-(1-D-ribitylamino)uracil. 5-Amino-6-(5'-phospho-D-ribitylamino)uracil + H2O <=> 5-Amino-6-(1-D-ribitylamino)uracil + Orthophosphate (R07280, EC 3.1.3.104). Catalysed by FMN hydrolase / 5-amino-6-(5-phospho-D-ribitylamino)uracil phosphatase: yigB (RHO11_02840).
Step 5: New starting compound: D-Ribulose 5-phosphate => L-3,4-Dihydroxybutan-2-one 4-phosphate. D-Ribulose 5-phosphate <=> L-3,4-Dihydroxybutan-2-one 4-phosphate + Formate (R07281, EC 4.1.99.12). Catalysed by 3,4-dihydroxy 2-butanone 4-phosphate synthase: ribB (RHO11_00755).
Step 6: 5-Amino-6-(1-D-ribitylamino)uracil + L-3,4-Dihydroxybutan-2-one 4-phosphate => 6,7-Dimethyl-8-(D-ribityl)lumazine. 5-Amino-6-(1-D-ribitylamino)uracil + L-3,4-Dihydroxybutan-2-one 4-phosphate <=> 6,7-Dimethyl-8-(D-ribityl)lumazine + 2 H2O + Orthophosphate (R04457, EC 2.5.1.78). Catalysed by 6,7-dimethyl-8-ribityllumazine synthase: ribE (RHO11_13025).
Step 7: 6,7-Dimethyl-8-(D-ribityl)lumazine => Riboflavin. 2 6,7-Dimethyl-8-(D-ribityl)lumazine <=> Riboflavin + 5-Amino-6-(1-D-ribitylamino)uracil (R00066, EC 2.5.1.9). Catalysed by riboflavin synthase: RHO11_02260.
Step 8: Riboflavin => FMN. ATP + Riboflavin <=> ADP + FMN (R00549, EC 2.7.1.26). Catalysed by riboflavin kinase / FMN adenylyltransferase: ribF (RHO11_13085).
Step 9: FMN => FAD. ATP + FMN <=> Diphosphate + FAD (R00161, EC 2.7.7.2). Catalysed by riboflavin kinase / FMN adenylyltransferase: ribF.

Further reactions:
- FMN => Riboflavin. FMN + H2O <=> Riboflavin + Orthophosphate (R00548, EC 3.1.3.102, 3.1.3.2). Catalysed by acid phosphatase (class A): RHO11_10205; FMN hydrolase / 5-amino-6-(5-phospho-D-ribitylamino)uracil phosphatase: yigB.
- Dimethylallyl phosphate + Reduced FMN => Prenylated FMNH2. Dimethylallyl phosphate + Reduced FMN <=> Prenylated FMNH2 + Orthophosphate (R11225, EC 2.5.1.129). Catalysed by flavin prenyltransferase: RHO11_07800.
- Dimethylallyl diphosphate => Dimethylallyl phosphate. Dimethylallyl diphosphate + H2O <=> Dimethylallyl phosphate + Orthophosphate (R12896, EC 3.6.1.-). Catalysed by ADP-ribose diphosphatase: nudF (RHO11_12830).
- Prenol => Dimethylallyl phosphate. Prenol + ATP <=> Dimethylallyl phosphate + ADP (R12897, EC 2.7.1.-). Catalysed by hydroxyethylthiazole kinase: thiM (RHO11_07990).

Modules complete in this genome:
- Riboflavin biosynthesis, plants and bacteria, GTP => riboflavin/FMN/FAD (M00125)
